One subsystem of 72557.38 (emmamglass/ProbioticsAndWomensHealth), a genome-scale metabolic model of Achromobacter ruhlandii: 4 reactions and 5 genes.
The model file names no subsystems; reactions are grouped by the subsystem or pathway that their identifiers have in BiGG, VMH, KEGG or MetaCyc, so a group may be only a fragment of its pathway.
Gene identifiers with a prefix, such as sfi:SFUL_4404, appear to be sequence matches in KEGG and can belong to other species.

1. acetyl-CoA:demethylphosphinothricin N-acetyltransferase, EC 2.3.1.-, 2.3.1.183
   Demethylphosphinothricin + Acetyl-CoA <=> N-Adpt + CoA + H+  (cytosol)
   Genes: ag:CAA35093 or sfi:SFUL_4404

2. (2-Aminoethyl)phosphonate:pyruvate aminotransferase, EC 2.6.1.37
   Ciliatine + Pyruvate <=> L-Alanine + Phosphonoacetaldehyde  (cytosol)
   Genes: adt:APT56_04680

3. 2-Phosphonoacetaldehyde phosphonohydrolase, EC 3.11.1.1
   Phosphonoacetaldehyde + H2O => Phosphate + H+ + Acetaldehyde  (cytosol)
   Genes: axo:NH44784_002751

4. Phosphoenolpyruvate 2,3-phosphonomutase, EC 5.4.2.9
   3-Phosphonopyruvate => Phosphoenolpyruvate + H+  (cytosol)
   Genes: adt:APT56_21465

Genes: axo:NH44784_002751, ag:CAA35093, sfi:SFUL_4404, adt:APT56_04680, adt:APT56_21465

Subsystem: Phosphonate and phosphinate metabolism